Fatty Acid Metabolism in Aggregatibacter actinomycetemcomitans 624
Subsystem of EMBL GEMs Aggregatibacter actinomycetemcomitans 624, a genome-scale metabolic model of Aggregatibacter actinomycetemcomitans 624. It holds 5 reactions.
The model file names no subsystems; reactions are grouped by the subsystem or pathway that their identifiers have in BiGG, VMH, KEGG or MetaCyc, so a group may be only a fragment of its pathway.

- H+ + NADPH + O2 + Palmitoyl-CoA (n-C16:0CoA) => 2 H2O + Hexadecenoyl-CoA (n-C16:1CoA) + NADP+ in the cytosol. Palmitoyl CoA desaturase  n C160CoA   n C161CoA (EC 1.14.19.1), no gene assigned.
- ATP + 9 CoA + 7 FAD + 8 H2O + 8 NAD+ + Octadecenoate (n-C18:1) => 9 Acetyl-CoA + AMP + 7 FADH2 + 8 H+ + 8 NADH + Diphosphate in the cytosol. FAO10, no gene assigned.
- H2O + Phosphatidylethanolamine (dihexadecanoyl, n-C16:0) => 2-Acyl-sn-glycero-3-phosphoethanolamine (n-C16:0) + H+ + Hexadecanoate (n-C16:0) in the cytosol. PLIPA1E160 (EC 3.1.1.32), no gene assigned.
- H2O + Phosphatidylethanolamine (dioctadecanoyl, n-C18:0) => 2-Acyl-sn-glycero-3-phosphoethanolamine (n-C18:0) + H+ + Octadecanoate (n-C18:0) in the cytosol. PLIPA1E180 (EC 3.1.1.32), no gene assigned.
- ATP + 9 CoA + 8 FAD + 8 H2O + 8 NAD+ + Octadecanoate (n-C18:0) => 9 Acetyl-CoA + AMP + 8 FADH2 + 8 H+ + 8 NADH + Diphosphate in the cytosol. Fatty acid oxidation (octadecanoate), no gene assigned.